EMBL GEMs Paracoccus alcaliphilus DSM 8512: Fatty Acid Metabolism
Organism: Paracoccus alcaliphilus DSM 8512
3 reactions.
The model file names no subsystems; reactions are grouped by the subsystem or pathway that their identifiers have in BiGG, VMH, KEGG or MetaCyc, so a group may be only a fragment of its pathway.

reaction | equation | compartment | EC | gene rule | PMID
PLIPA1E160 | H2O + Phosphatidylethanolamine (dihexadecanoyl, n-C16:0) → 2-Acyl-sn-glycero-3-phosphoethanolamine (n-C16:0) + H+ + Hexadecanoate (n-C16:0) | cytosol | 3.1.1.32 | - | -
PLIPA1E180 | H2O + Phosphatidylethanolamine (dioctadecanoyl, n-C18:0) → 2-Acyl-sn-glycero-3-phosphoethanolamine (n-C18:0) + H+ + Octadecanoate (n-C18:0) | cytosol | 3.1.1.32 | - | -
FAS200 | 3 H+ + Malonyl-CoA + 2 NADPH + Octadecanoate (n-C18:0) → CO2 + CoA + H2O + 2 NADP+ + Arachidic acid | cytosol | - | - | -